(7Z,10Z,13Z)-hexadecatrienoate biosynthesis

Organism: Trifolium pratense
Source: RedcloverCyc enzyme list, placed on PMN pathways by enzyme name (computationally predicted pathway/genome database)

Identifier: PWY-7590
Pathway class: Polyunsaturated Fatty Acid Biosynthesis
Evidence in the reference record: computational

Summary (from the reference record of this pathway):
Plants that accumulate (7Z,10Z,13Z)-hexadeca-7,10,13-trienoate are termed 16:3 plants and include Brassica napus (rape), Spinacia oleracea (spinach), and Arabidopsis thaliana. In these plants, (7Z,10Z,13Z)-hexadeca-7,10,13-trienoate is the second-most-abundant fatty acid after α-linolenate, and can comprise up to 30% of the total fatty acid [PMID 3741384]. This polyunsaturated fatty acid is confined to the sn-2 position of monogalactosyldiacylglycerol (MGDG) and is a functional component of thylakoid membranes. (7Z,10Z,13Z)-Hexadecatrienoate is produced from palmitate which is incorporated into the lipid in a three-step desaturation pathway. The three desaturation reactions are catalyzed sequentially by ADS3, FAD6 [PMID 15377388], and FAD7 [PMID 8226956] or FAD8 [PMID 12232435].

Steps:
1. a [glycerolipid]-palmitate + dioxygen + 2 reduced ferredoxin [iron-sulfur] cluster + 2 H+ => a [glycerolipid]-(7Z)-hexadecenoate + 2 H2O + 2 oxidized ferredoxin [iron-sulfur] cluster (EC 1.14.19.42; RXN-16048)
   enzyme: palmitoyl-lipid 7-desaturase, encoded by TP57577_TGAC_V2_GENE38607
2. a [glycerolipid]-(7Z)-hexadecenoate + 2 reduced ferredoxin [iron-sulfur] cluster + dioxygen + 2 H+ => a [glycerolipid]-(7Z,10Z)-hexadecadienoate + 2 oxidized ferredoxin [iron-sulfur] cluster + 2 H2O (EC 1.14.19.23; RXN-16047)
   no enzyme is linked to this step in the database
3. a [glycerolipid]-(7Z,10Z)-hexadecadienoate + dioxygen + 2 reduced ferredoxin [iron-sulfur] cluster + 2 H+ => a [glycerolipid]-(7Z,10Z,13Z)-hexadecatrienoate + 2 H2O + 2 oxidized ferredoxin [iron-sulfur] cluster (EC 1.14.19.35; RXN-16049)
   enzyme: (7Z,10Z)-hexadecadienoyl-lipid 13-desaturase, encoded by TP57577_TGAC_V2_GENE13349, TP57577_TGAC_V2_GENE8419, TP57577_TGAC_V2_GENE8422

Genes (4): TP57577_TGAC_V2_GENE38607, TP57577_TGAC_V2_GENE13349, TP57577_TGAC_V2_GENE8419, TP57577_TGAC_V2_GENE8422
